A KEGG organism pathway
Organism: Paramicrobacterium salitolerans CJ85
Derived from the reference map by orthology, which does not show that the pathway is active here.
Only part of this genome's gene assignments is listed here.

Reactions
  (2S,3R)-3-Hydroxybutane-1,2,3-tricarboxylate <=> Succinate. (2S,3R)-3-Hydroxybutane-1,2,3-tricarboxylate <=> Pyruvate + Succinate (R00409, EC 4.1.3.30). Catalysed by methylisocitrate lyase: prpB (ACSAGD_00745).
  Propanoyl-CoA <=> Propionyladenylate. Propionyladenylate + CoA <=> AMP + Propanoyl-CoA (R00926, EC 6.2.1.1). Catalysed by acetyl-CoA synthetase: acs (ACSAGD_09540).
  Propionyladenylate <=> Propanoate. ATP + Propanoate <=> Diphosphate + Propionyladenylate (R01354, EC 6.2.1.1). Catalysed by acetyl-CoA synthetase: acs.
  Enzyme N6-(dihydrolipoyl)lysine => Enzyme N6-(lipoyl)lysine. Enzyme N6-(dihydrolipoyl)lysine + NAD+ <=> Enzyme N6-(lipoyl)lysine + NADH + H+ (R07618, EC 1.8.1.4). Catalysed by dihydrolipoyl dehydrogenase: lpdA (ACSAGD_06950).
  Succinate <=> Succinyl-CoA. ATP + Succinate + CoA <=> ADP + Orthophosphate + Succinyl-CoA (R00405, EC 6.2.1.5). Catalysed by succinyl-CoA synthetase alpha subunit: sucD (ACSAGD_02920); succinyl-CoA synthetase beta subunit: sucC (ACSAGD_02915).

This pathway is Propanoate metabolism - Paramicrobacterium salitolerans CJ85.
KEGG pathway psae00640
Class: Metabolism > Carbohydrate metabolism
